A KEGG organism pathway
Organism: Flavobacterium collinsii (Prokaryotes > Bacteria > Bacteroidota > Flavobacterium)
Derived from the reference map by orthology, which does not show that the pathway is active here.

Reaction sequence 1
1) D-Fructose 6-phosphate + D-Glyceraldehyde 3-phosphate <=> D-Erythrose 4-phosphate + D-Xylulose 5-phosphate (R01067, EC 2.2.1.1). Catalysed by transketolase: TRV642_0055, TRV642_0056.
2) D-Erythrose 4-phosphate + D-Fructose 6-phosphate <=> Sedoheptulose 7-phosphate + D-Glyceraldehyde 3-phosphate. Sedoheptulose 7-phosphate + D-Glyceraldehyde 3-phosphate <=> D-Erythrose 4-phosphate + D-Fructose 6-phosphate (R08575, EC 2.2.1.2). Catalysed by transaldolase: tal (TRV642_4212).
3) Sedoheptulose 7-phosphate + D-Glyceraldehyde 3-phosphate <=> D-Ribose 5-phosphate + D-Xylulose 5-phosphate (R01641, EC 2.2.1.1). Catalysed by transketolase: TRV642_0055, TRV642_0056.
4) D-Xylulose 5-phosphate <=> D-Ribulose 5-phosphate. D-Ribulose 5-phosphate <=> D-Xylulose 5-phosphate (R01529, EC 5.1.3.1). Catalysed by ribulose-phosphate 3-epimerase: rpe (TRV642_1432).
5) D-Ribulose 5-phosphate <=> D-Ribose 5-phosphate. D-Ribose 5-phosphate <=> D-Ribulose 5-phosphate (R01056, EC 5.3.1.6). Catalysed by ribose 5-phosphate isomerase B: ywlF (TRV642_1010).

Reaction sequence 2 (genes listed for only part of it)
1) beta-D-Glucose 6-phosphate => D-Glucono-1,5-lactone 6-phosphate. Reaction R02736 or R10907. No gene is listed for this step.
2) D-Glucono-1,5-lactone 6-phosphate => 6-Phospho-D-gluconate. D-Glucono-1,5-lactone 6-phosphate + H2O <=> 6-Phospho-D-gluconate (R02035, EC 3.1.1.31). Catalysed by 6-phosphogluconolactonase: pgl (TRV642_2645).
3) 6-Phospho-D-gluconate => D-Ribulose 5-phosphate. Reaction R01528 or R10221. No gene is listed for this step.
4) D-Ribulose 5-phosphate <=> D-Xylulose 5-phosphate. Reaction R01529 (rpe), as in step 4 of reaction sequence 1.
5) From the product of step 3: D-Ribulose 5-phosphate <=> D-Ribose 5-phosphate. Reaction R01056 (ywlF), as in step 5 of reaction sequence 1.
6) D-Ribose 5-phosphate + D-Xylulose 5-phosphate <=> Sedoheptulose 7-phosphate + D-Glyceraldehyde 3-phosphate. Reaction R01641 (TRV642_0055, TRV642_0056), as in step 3 of reaction sequence 1.
7) Sedoheptulose 7-phosphate + D-Glyceraldehyde 3-phosphate <=> D-Erythrose 4-phosphate + D-Fructose 6-phosphate. Reaction R08575 (tal), as in step 2 of reaction sequence 1.
8) D-Erythrose 4-phosphate + D-Xylulose 5-phosphate <=> D-Fructose 6-phosphate + D-Glyceraldehyde 3-phosphate. Reaction R01067 (TRV642_0055, TRV642_0056), as in step 1 of reaction sequence 1.
9) D-Fructose 6-phosphate <=> alpha-D-Glucose 6-phosphate. alpha-D-Glucose 6-phosphate <=> D-Fructose 6-phosphate (R13199, EC 5.3.1.9). Catalysed by glucose-6-phosphate isomerase: pgi (TRV642_0741).
10) alpha-D-Glucose 6-phosphate <=> beta-D-Glucose 6-phosphate (R02739, EC 5.3.1.9). Catalysed by glucose-6-phosphate isomerase: pgi.

Reaction sequence 3 (genes listed for only part of it)
1) D-Ribulose 5-phosphate + Formaldehyde <=> D-arabino-Hex-3-ulose 6-phosphate. Reaction R05338. No gene is listed for this step.
2) D-arabino-Hex-3-ulose 6-phosphate <=> D-Fructose 6-phosphate. Reaction R05339. No gene is listed for this step.
3) D-Fructose 6-phosphate => D-Fructose 1,6-bisphosphate. ATP + D-Fructose 6-phosphate <=> ADP + D-Fructose 1,6-bisphosphate (R00756, EC 2.7.1.11). Catalysed by 6-phosphofructokinase 1: pfkA (TRV642_4238).
4) D-Fructose 1,6-bisphosphate <=> D-Glyceraldehyde 3-phosphate. D-Fructose 1,6-bisphosphate <=> Glycerone phosphate + D-Glyceraldehyde 3-phosphate (R01068, EC 4.1.2.13). Catalysed by fructose-bisphosphate aldolase, class I: fda (TRV642_0941); fructose-bisphosphate aldolase, class II: fbaA (TRV642_1490).

Further reactions
- 2-Dehydro-3-deoxy-6-phospho-D-gluconate <=> D-Glyceraldehyde 3-phosphate + Pyruvate (R05605, EC 4.1.2.14). Catalysed by 2-dehydro-3-deoxyphosphogluconate aldolase / (4S)-4-hydroxy-2-oxoglutarate aldolase: TRV642_0671, TRV642_3739.
- D-Ribose 5-phosphate <=> 5-Phospho-alpha-D-ribose 1-diphosphate. ATP + D-Ribose 5-phosphate <=> AMP + 5-Phospho-alpha-D-ribose 1-diphosphate (R01049, EC 2.7.6.1). Catalysed by ribose-phosphate pyrophosphokinase: prs (TRV642_0756), prs (TRV642_1150).
- 2-Dehydro-3-deoxy-D-gluconate => 2-Dehydro-3-deoxy-6-phospho-D-gluconate. ATP + 2-Dehydro-3-deoxy-D-gluconate <=> ADP + 2-Dehydro-3-deoxy-6-phospho-D-gluconate (R01541, EC 2.7.1.45). Catalysed by 2-dehydro-3-deoxygluconokinase: TRV642_0670, TRV642_3740.
- D-Glyceraldehyde 3-phosphate => 3-Phospho-D-glycerate. D-Glyceraldehyde 3-phosphate + NADP+ + H2O <=> 3-Phospho-D-glycerate + NADPH + H+ (R01058, EC 1.2.1.9). Catalysed by glyceraldehyde-3-phosphate dehydrogenase (NADP+): gapN (TRV642_4622).
- D-Fructose 1,6-bisphosphate => D-Fructose 6-phosphate. D-Fructose 1,6-bisphosphate + H2O <=> D-Fructose 6-phosphate + Orthophosphate (R00762, EC 3.1.3.11). Catalysed by fructose-1,6-bisphosphatase I: fbp (TRV642_0554).
- alpha-D-Glucose 6-phosphate <=> beta-D-Fructose 6-phosphate (R02740, EC 5.3.1.9). Catalysed by glucose-6-phosphate isomerase: pgi.
- alpha-D-Ribose 1-phosphate <=> D-Ribose 5-phosphate (R01057, EC 5.4.2.2). Catalysed by phosphoglucomutase: pgcA (TRV642_0130).
- 2-Deoxy-D-ribose 5-phosphate <=> D-Glyceraldehyde 3-phosphate. 2-Deoxy-D-ribose 5-phosphate <=> D-Glyceraldehyde 3-phosphate + Acetaldehyde (R01066, EC 4.1.2.4). Catalysed by deoxyribose-phosphate aldolase: TRV642_1706.

Name of this pathway: Pentose phosphate pathway - Flavobacterium collinsii
KEGG pathway fcs00030
Class: Metabolism > Carbohydrate metabolism

Modules complete in this genome
- PRPP biosynthesis, ribose-5P => PRPP (M00005)
- Pentose phosphate pathway, non-oxidative phase, fructose-6P => ribose-5P (M00007)
- Galacturonate degradation, bacteria, galacturonate => pyruvate + glyceraldehyde-3P (M00631)
